Pentose phosphate pathway in Phreatobacter stygius

Class: Carbohydrate degradation. Proteins placed by automatic annotation (unreviewed entries).

Sub-pathway: D-ribose 5-phosphate from D-ribulose 5-phosphate (non-oxidative stage)
Step 1 of 1: ribose-5-phosphate isomerase (EC 5.3.1.6). Genes: rpiA (E8M01_15615, A0A4D7BBW5)
  aldehydo-D-ribose 5-phosphate = D-ribulose 5-phosphate [RHEA:14657]

Sub-pathway: D-ribulose 5-phosphate from D-glucose 6-phosphate (oxidative stage)
Step 1 of 3: glucose-6-phosphate dehydrogenase (NADP(+)) (EC 1.1.1.49); glucose-6-phosphate dehydrogenase [NAD(P)(+)] (EC 1.1.1.363). Genes: zwf (E8M01_07275, A0A4D7B399)
  D-glucose 6-phosphate + NADP(+) = 6-phospho-D-glucono-1,5-lactone + NADPH + H(+) [RHEA:15841]

Not placed at a step:
Other members. Genes: gnd (E8M01_12475, A0A4D7AVI2)
